Organism: Schrenkiella parvula
Source: MapMan bin assignment (PLAZA 5.0)

Genes assigned to this bin (1):
- Sp7g11440

MapMan bin: RNA biosynthesis > organelle machinery > RNA polymerase activities > plastid-encoded RNA polymerase (PEP) complex > regulatory co-factor components > component TAC5
Identifier: 15.6.1.2.3.1
Parent bin: RNA biosynthesis > organelle machinery > RNA polymerase activities > plastid-encoded RNA polymerase (PEP) complex > regulatory co-factor components
